# RNA biosynthesis > transcriptional regulation > transcription factor (ARID)

Organism: Quercus lobata
Source: MapMan bin assignment (PLAZA 5.0)

Genes assigned to this bin (5):
- LOC115968821 (AT-rich interactive domain-containing protein 6-like)
- LOC115970889 (AT-rich interactive domain-containing protein 2-like)
- LOC115974717 (AT-rich interactive domain-containing protein 5-like)
- LOC115986362 (ARID/BRIGHT AND ELM2 DNA-binding domain-containing protein)
- LOC115994896 (AT-rich interactive domain-containing protein 6-like)

Identifier: 15.5.25
Parent bin: RNA biosynthesis > transcriptional regulation
